Organism: Quercus lobata
Source: MapMan bin assignment (PLAZA 5.0)

Genes assigned to this bin (2):
- LOC115987265 (nucleolar complex protein 3 homolog)
- LOC115986866 (nucleolar complex protein 3 homolog)

MapMan bin: Protein biosynthesis > ribosome biogenesis > large ribosomal subunit (LSU) > LSU processome > pre-60S ribosomal subunit nuclear export > NOC export complexes > component NOC3
Identifier: 17.1.2.2.2.1.3
Parent bin: Protein biosynthesis > ribosome biogenesis > large ribosomal subunit (LSU) > LSU processome > pre-60S ribosomal subunit nuclear export > NOC export complexes
